Organism: Manihot esculenta
Source: PlantRegMap
Method: promoter motif matches that lie in conserved elements or pass the FunTFBS conservation filter

Targets with a functional binding site (FunTFBS) (10):
Manes.02G225800, Manes.03G063200, Manes.03G155000, Manes.04G054400, Manes.06G089100, Manes.07G007100, Manes.10G133000, Manes.13G004300, Manes.14G034600, Manes.14G080600

Targets with a motif in a conserved element (18):
Manes.01G009700, Manes.01G061400, Manes.01G123700, Manes.03G019400, Manes.04G042500, Manes.05G039200, Manes.06G172000, Manes.09G170500, Manes.12G059100, Manes.12G127500, Manes.13G010900, Manes.13G054800, Manes.13G060400, Manes.14G014400, Manes.15G059400, Manes.16G104400, Manes.17G070700, Manes.17G102500

Regulon: Manes.05G098900 targets
